Protein ubiquitination in Grallaria varia

Class: Protein modification. Proteins placed by automatic annotation (unreviewed entries).

Member: small monomeric GTPase (EC 3.6.5.2). Genes: Rab40c (GRAVAR_R02349, A0A7K9A6D5)
  GTP + H2O = GDP + phosphate + H(+) [RHEA:19669]
Member: non-specific serine/threonine protein kinase (EC 2.7.11.1). Genes: Dcaf1 (GRAVAR_R02954, A0A7K8ZW43)
  L-threonyl-[protein] + ATP = O-phospho-L-threonyl-[protein] + ADP + H(+) [RHEA:46608]
  L-seryl-[protein] + ATP = O-phospho-L-seryl-[protein] + ADP + H(+) [RHEA:17989]
Other members. Genes: Nedd4 (GRAVAR_R13286, A0A7K8ZCF7), Asb7 (GRAVAR_R01678, A0A7K8ZDK1), Uba6 (GRAVAR_R01869, A0A7K8ZDQ7), Cul4a (GRAVAR_R03702, A0A7K8ZE11), Asb1 (GRAVAR_R12748, A0A7K8ZE42), Dcaf13 (GRAVAR_R06633, A0A7K8ZED9), Nedd4l (GRAVAR_R09810, A0A7K8ZEK5), Cul2 (GRAVAR_R08219, A0A7K8ZEM6), Ddb1 (GRAVAR_R05399, A0A7K8ZEU5), Rnf182_0 (GRAVAR_R09660, A0A7K8ZF23), Rnf185 (GRAVAR_R00506, A0A7K8ZGT7), Tiparp (GRAVAR_R01785, A0A7K8ZIR6), Asb11 (GRAVAR_R00746, A0A7K8ZJU7), Socs1_0 (GRAVAR_R09421, A0A7K8ZK68), Hectd1 (GRAVAR_R11354, A0A7K8ZKJ0), Asb2 (GRAVAR_R00158, A0A7K8ZKX2), Ubr3 (GRAVAR_R04798, A0A7K8ZLC3), Socs4 (GRAVAR_R09191, A0A7K8ZLN3), Ubr2 (GRAVAR_R02750, A0A7K8ZN04), Ubr1 (GRAVAR_R05663, A0A7K8ZN06), Cul3 (GRAVAR_R12383, A0A7K8ZN67), Fbxo25 (GRAVAR_R14215, A0A7K8ZN73), Cul1 (GRAVAR_R05613, A0A7K8ZN99), Spop (GRAVAR_R07042, A0A7K8ZNG1), Socs2 (GRAVAR_R02605, A0A7K8ZNK5), Sh3rf1 (GRAVAR_R01162, A0A7K8ZNT9), Klhl25 (GRAVAR_R01950, A0A7K8ZP63), Cblb (GRAVAR_R01425, A0A7K8ZPI6), Asb12 (GRAVAR_R01111, A0A7K8ZPV7), Mib1 (GRAVAR_R09841, A0A7K8ZQJ7), Wsb2 (GRAVAR_R14411, A0A7K8ZQL9), Rnf166 (GRAVAR_R09098, A0A7K8ZR82), Klhl17 (GRAVAR_R10979, A0A7K8ZRP6), Asb3 (GRAVAR_R05149, A0A7K8ZS64), Anapc16 (GRAVAR_R12148, A0A7K8ZSJ2), Ubac1 (GRAVAR_R05410, A0A7K8ZSK8), Smurf2 (GRAVAR_R10493, A0A7K8ZSS2), Fbxo31 (GRAVAR_R09092, A0A7K8ZTS2), Klhl36 (GRAVAR_R13410, A0A7K8ZTU3), Sh3rf3 (GRAVAR_R02628, A0A7K8ZUB6), Asb14 (GRAVAR_R03074, A0A7K8ZUB9), Rnf152 (GRAVAR_R10271, A0A7K8ZUE4), Spsb4 (GRAVAR_R10558, A0A7K8ZUG6), March11 (GRAVAR_R12512, A0A7K8ZUR1), Klhl15 (GRAVAR_R08541, A0A7K8ZUR2), Traf6 (GRAVAR_R14162, A0A7K8ZV37), Ube4a (GRAVAR_R07721, A0A7K8ZVW1), Klhl3 (GRAVAR_R05862, A0A7K8ZW38), Cbll1 (GRAVAR_R11092, A0A7K8ZWC0), Asb10 (GRAVAR_R09925, A0A7K8ZWQ5), Anapc2 (GRAVAR_R11738, A0A7K8ZWT5), Kctd21 (GRAVAR_R10974, A0A7K8ZWY3), Hecw1 (GRAVAR_R10613, A0A7K8ZXF6), Fbxo32 (GRAVAR_R03563, A0A7K8ZXT1), Ube4b (GRAVAR_R04725, A0A7K8ZY22), Dtx3l_0 (GRAVAR_R10432, A0A7K8ZY97), Prpf19 (GRAVAR_R14466, A0A7K8ZYB0), Siah2 (GRAVAR_R03800, A0A7K8ZYG2), Rnf114 (GRAVAR_R02656, A0A7K8ZYI4), Asb8 (GRAVAR_R14520, A0A7K8ZYP0), Syvn1 (GRAVAR_R14962, A0A7K8ZZR4), Spsb1 (GRAVAR_R04729, A0A7K8ZZT7), Cish (GRAVAR_R04122, A0A7K8ZZV9), Rnf182_1 (GRAVAR_R03029, A0A7K9A0P3), Uhrf1 (GRAVAR_R00953, A0A7K9A0U3), Rnf43 (GRAVAR_R13762, A0A7K9A291), Neurl2 (GRAVAR_R04436, A0A7K9A2K9), Fbxo5 (GRAVAR_R07319, A0A7K9A338), Fbxo43 (GRAVAR_R06318, A0A7K9A4G0), Rnf2 (GRAVAR_R11241, A0A7K9A4V8), Mylip (GRAVAR_R14424, A0A7K9A5T1), Dtx3l_1 (GRAVAR_R13564, A0A7K9A6H6), Asb4 (GRAVAR_R09996, A0A7K9A6Q8), Socs5 (GRAVAR_R11170, A0A7K9A723), Wsb1 (GRAVAR_R08251, A0A7K9A8A4), Dtx2 (GRAVAR_R05417, A0A7K9A8C0), Smurf1 (GRAVAR_R01827, A0A7K9A8I4), Znrf3 (GRAVAR_R05293, A0A7K9A8R8), Mkrn1_0 (GRAVAR_R12184, A0A7K9A8U4), Uhrf2 (GRAVAR_R11733, A0A7K9A9U3), Asb5 (GRAVAR_R00990, A0A7K9AAB6), Asb9 (GRAVAR_R12953, A0A7K9ABA0), March4 (GRAVAR_R05110, A0A7K9ABB0), Crbn (GRAVAR_R00386, A0A7K9ABM0), Rnf138 (GRAVAR_R10033, A0A7K9ABW5), Ltn1_0 (GRAVAR_R06832, A0A7K9AC47), Siah1 (GRAVAR_R07164, A0A7K9ACA4), Rnf146 (GRAVAR_R08415, A0A7K9ACD5), Rad18 (GRAVAR_R00389, A0A7K9ACL0), Rnf20 (GRAVAR_R01415, A0A7K9AD02), Uba1_1 (GRAVAR_R14957, A0A7K9AD56), Asb13 (GRAVAR_R11706, A0A7K9ADM7), Socs3 (GRAVAR_R04673, A0A7K9ADP5), Asb6 (GRAVAR_R14683, A0A7K9ADS2), Ltn1_1 (GRAVAR_R06833, A0A7K9AEC4), Socs6 (GRAVAR_R07337, A0A7K9AEF9), Spsb3 (GRAVAR_R00452, A0A7K9AEP0), Siah3 (GRAVAR_R13872, A0A7K9AES2), Trip12 (GRAVAR_R04785, A0A7K9AEX0), Asb18 (GRAVAR_R11490, A0A7K9AEX6), Klhl22 (GRAVAR_R04485, A0A7K9AFG3), Cul4b (GRAVAR_R00680, A0A7K9AFQ7), Socs7 (GRAVAR_R04316, A0A7K9AGS6), Cbl (GRAVAR_R12100, A0A7K9AGX9)
